Mismatch repair - Schizosaccharomyces pombe (fission yeast)
KEGG pathway spo03430
Organism: Schizosaccharomyces pombe (fission yeast) (Eukaryotes > Fungi > Ascomycetes > Schizosaccharomycetes)
Projected from a reference pathway through KEGG orthologs, so not all of it need apply to this organism.
Class: Genetic Information Processing > Replication and repair

DNA mismatch repair (MMR) is a highly conserved biological pathway that plays a key role in maintaining genomic stability. MMR corrects DNA mismatches generated during DNA replication, thereby preventing mutations from becoming permanent in dividing cells. MMR also suppresses homologous recombination and was recently shown to play a role in DNA damage signaling. Defects in MMR are associated with genome-wide instability, predisposition to certain types of cancer including HNPCC, resistance to certain chemotherapeutic agents, and abnormalities in meiosis and sterility in mammalian systems. The Escherichia coli MMR pathway has been extensively studied and is well characterized. In E. coli, the mismatch-activated MutS-MutL-ATP complex licenses MutH to incise the nearest unmethylated GATC sequence. UvrD and an exonuclease generate a gap. This gap is filled by pol III and DNA ligase. The GATC sites are then methylated by Dam. Several human MMR proteins have been identified based on their homology to E. coli MMR proteins. These include human homologs of MutS and MutL. Although E. coli MutS and MutL proteins are homodimers, human MutS and MutL homologs are heterodimers. The role of hemimethylated dGATC sites as a signal for strand discrimination is not conserved from E. coli to human. Human MMR is presumed to be nick-directed in vivo, and is thought to discriminate daughter and template strands using a strand-specific nick.

[Genes]
  srs2 (2543577): UvrD subfamily ATP-dependent DNA helicase [K03657; EC 5.6.2.4]
  pms1 (2542582): MutL family mismatch-repair protein Pms1 [K10858]
  mlh1 (2539949): putative MutL family protein Mlh1 [K08734]
  msh6 (2539215): DNA mismatch repair protein [K08737]
  msh2 (2540695): DNA mismatch repair protein [K08735]
  msh3 (2543392): DNA mismatch repair protein [K08736]
  rfc1 (2540426): DNA replication factor C complex subunit Rfc1 [K10754]
  rfc2 (2541908): DNA replication factor C complex subunit Rfc2 [K10755]
  rfc4 (2542790): putative DNA replication factor C complex subunit Rfc4 [K10755]
  rfc3 (2541493): DNA replication factor C complex subunit Rfc3 [K10756]
  rfc5 (2540215): putative DNA replication factor C complex subunit Rfc5 [K10756]
  pcn1 (2540020): DNA polymerase delta processivity factor [K04802]
  exo1 (2540348): exonuclease I Exo1 [K10746; EC 3.1.-.-]
  ssb1 (2541158): DNA replication factor A subunit Ssb1 [K07466]
  ssb2 (2538781): single-stranded DNA-binding protein Ssb2 [K10739]
  ssb3 (2538775): DNA replication factor A subunit Ssb3 [K10740]
  cdc6 (2540255): DNA polymerase delta catalytic subunit Cdc6 [K02327; EC 2.7.7.7]
  cdc1 (2542083): DNA polymerase delta small subunit Cdc1 [K02328]
  cdc27 (2539627): DNA polymerase delta subunit Cdc27 [K03504]
  cdm1 (2540008): DNA polymerase delta subunit Cdm1 [K03505]
  cdc17 (2541849): ATP-dependent DNA ligase Cdc17 [K10747; EC 6.5.1.1, 6.5.1.6, 6.5.1.7]
